One subsystem of AGORA2 Micrococcus luteus 1058 MLUT, a genome-scale metabolic model of Micrococcus luteus 1058 MLUT, version 2.01: 16 reactions and 13 genes.
Reactions are grouped by the subsystem they have in other AGORA2 strains.

1. arabinose isomerase, EC 5.3.1.3
   D-Arabinose ⇌ D-ribulose  (cytoplasm)

2. D-Ribulokinase, EC 2.7.1.47
   ATP + D-ribulose → ADP + proton + D-ribulose 5-phosphate(2-)  (cytoplasm)

3. Ribulose 5-Phosphate 3-Epimerase, EC 5.1.3.1
   D-ribulose 5-phosphate(2-) ⇌ D-xylulose 5-phosphate(2-)  (cytoplasm)
   Genes: Micrococcus_luteus_1058_MLUT__.RAST.CDS.5
   KEGG R01529; MetaNetX MNXR104083

4. Transketolase, EC 2.2.1.1
   alpha-D-Ribose 5-phosphate + D-xylulose 5-phosphate(2-) ⇌ Glyceraldehyde 3-phosphate + Sedoheptulose 7-phosphate  (cytoplasm)
   Genes: Micrococcus_luteus_1058_MLUT__.RAST.CDS.1803
   MetaNetX MNXR104868

5. 2-Deoxy-D-ribose-5-phosphate acetaldehyde-lyase, EC 4.1.2.4
   2-deoxy-D-ribose 5-phosphate(2-) ⇌ Acetaldehyde + Glyceraldehyde 3-phosphate  (cytoplasm)
   Genes: Micrococcus_luteus_1058_MLUT__.RAST.CDS.1876
   MetaNetX MNXR50871

6. Transaldolase, EC 2.2.1.2
   Glyceraldehyde 3-phosphate + Sedoheptulose 7-phosphate ⇌ D-Erythrose 4-phosphate + D-Fructose 6-phosphate  (cytoplasm)
   Genes: Micrococcus_luteus_1058_MLUT__.RAST.CDS.1802
   KEGG R01827; MetaNetX MNXR104715

7. Sedoheptulose 1,7-bisphosphate D-glyceraldehyde-3-phosphate-lyase, EC 4.1.2.13
   Sedoheptulose 1,7-bisphosphate ⇌ Dihydroxyacetone phosphate + D-Erythrose 4-phosphate  (cytoplasm)
   Genes: Micrococcus_luteus_1058_MLUT__.RAST.CDS.1717 or Micrococcus_luteus_1058_MLUT__.RAST.CDS.1064
   MetaNetX MNXR2186

8. Transketolase, EC 2.2.1.1
   D-Erythrose 4-phosphate + D-xylulose 5-phosphate(2-) ⇌ D-Fructose 6-phosphate + Glyceraldehyde 3-phosphate  (cytoplasm)
   Genes: Micrococcus_luteus_1058_MLUT__.RAST.CDS.1803
   KEGG R01830; MetaNetX MNXR104869

9. ATPSedoheptulose 7-phosphate 1-phosphotransferase, EC 2.7.1.11
   ATP + Sedoheptulose 7-phosphate → ADP + proton + Sedoheptulose 1,7-bisphosphate  (cytoplasm)
   Genes: Micrococcus_luteus_1058_MLUT__.RAST.CDS.485
   MetaNetX MNXR4174

10. Ribose-5-Phosphate Isomerase, EC 5.3.1.6
   alpha-D-Ribose 5-phosphate ⇌ D-ribulose 5-phosphate(2-)  (cytoplasm)
   Genes: Micrococcus_luteus_1058_MLUT__.RAST.CDS.374
   MetaNetX MNXR104084

11. beta-D-Glucose-6-phosphateNADP+ 1-oxoreductase, EC 1.1.1.49
   beta-D-glucose 6-phosphate + Nicotinamide adenine dinucleotide phosphate ⇌ 6-phospho-D-glucono-1,5-lactone + proton + Nicotinamide adenine dinucleotide phosphate - reduced  (cytoplasm)
   Genes: Micrococcus_luteus_1058_MLUT__.RAST.CDS.1800 or Micrococcus_luteus_1058_MLUT__.RAST.CDS.1929
   MetaNetX MNXR2456

12. glucose 6-phosphate dehydrogenase
   D-Glucose 6-phosphate + Nicotinamide adenine dinucleotide phosphate → 6-phospho-D-glucono-1,5-lactone + proton + Nicotinamide adenine dinucleotide phosphate - reduced  (cytoplasm)
   Genes: Micrococcus_luteus_1058_MLUT__.RAST.CDS.1929 or Micrococcus_luteus_1058_MLUT__.RAST.CDS.1800

13. Phosphogluconate Dehydrogenase, EC 1.1.1.351, 1.1.1.44
   6-Phospho-D-gluconate + Nicotinamide adenine dinucleotide phosphate → Carbon dioxide + Nicotinamide adenine dinucleotide phosphate - reduced + D-ribulose 5-phosphate(2-)  (cytoplasm)
   Genes: Micrococcus_luteus_1058_MLUT__.RAST.CDS.1976
   Rhea 10119; KEGG R01528; MetaNetX MNXR100389

14. phosphogluconate dehydrogenase, NAD-dependent
   6-Phospho-D-gluconate + Nicotinamide adenine dinucleotide → Carbon dioxide + Nicotinamide adenine dinucleotide - reduced + D-ribulose 5-phosphate(2-)  (cytoplasm)
   Genes: Micrococcus_luteus_1058_MLUT__.RAST.CDS.1976
   MetaNetX MNXR22552

15. Phosphoribosylpyrophosphate Synthetase, EC 2.7.6.1
   ATP + alpha-D-Ribose 5-phosphate ⇌ AMP + proton + 5-Phospho-alpha-D-ribose 1-diphosphate  (cytoplasm)
   Genes: Micrococcus_luteus_1058_MLUT__.RAST.CDS.1834 or Micrococcus_luteus_1058_MLUT__.RAST.CDS.1767
   MetaNetX MNXR103215

16. Xylulokinase, EC 2.7.1.17
   ATP + D-xylulose → ADP + proton + D-xylulose 5-phosphate(2-)  (cytoplasm)
   KEGG R01639; MetaNetX MNXR105255

Genes: Micrococcus_luteus_1058_MLUT__.RAST.CDS.1876, Micrococcus_luteus_1058_MLUT__.RAST.CDS.1717, Micrococcus_luteus_1058_MLUT__.RAST.CDS.1064, Micrococcus_luteus_1058_MLUT__.RAST.CDS.1800, Micrococcus_luteus_1058_MLUT__.RAST.CDS.1929, Micrococcus_luteus_1058_MLUT__.RAST.CDS.1976, Micrococcus_luteus_1058_MLUT__.RAST.CDS.485, Micrococcus_luteus_1058_MLUT__.RAST.CDS.1834, Micrococcus_luteus_1058_MLUT__.RAST.CDS.1767, Micrococcus_luteus_1058_MLUT__.RAST.CDS.5, Micrococcus_luteus_1058_MLUT__.RAST.CDS.374, Micrococcus_luteus_1058_MLUT__.RAST.CDS.1802, Micrococcus_luteus_1058_MLUT__.RAST.CDS.1803

Subsystem: Pentose phosphate pathway